Malonyl-CoA biosynthesis in Zizania palustris

Class: Lipid metabolism. Proteins placed by automatic annotation (unreviewed entries).

Sub-pathway: malonyl-CoA from acetyl-CoA
Step 1 of 1: biotin carboxylase (EC 6.3.4.14); acetyl-CoA carboxylase (EC 6.4.1.2). Genes: GUJ93_ZPchr0010g9040 (A0A8J5WFC6), GUJ93_ZPchr0012g20998 (A0A8J5WHR6), GUJ93_ZPchr0010g7543 (A0A8J6BBI7)
  N(6)-biotinyl-L-lysyl-[protein] + hydrogencarbonate + ATP = N(6)-carboxybiotinyl-L-lysyl-[protein] + ADP + phosphate + H(+) [RHEA:13501]
  hydrogencarbonate + acetyl-CoA + ATP = malonyl-CoA + ADP + phosphate + H(+) [RHEA:11308]
